# Col11a1
Organism: Rattus norvegicus (translated from human by orthology)
Modification: phosphorylation
Evidence: text mining, prediction, high-throughput screens or automatic expansion of pathway diagrams; not curated as such by hand; the effect may be indirect
Protein name: Collagen alpha-1(XI) chain

Proteins and sites reported downstream:
Bax: Ser184 [REACH, Sparser; PMID 33531986]